One subsystem of 1816684.3 (emmamglass/ProbioticsAndWomensHealth), a genome-scale metabolic model of Corynebacterium pacaense: 10 reactions and 15 genes.
The model file names no subsystems; reactions are grouped by the subsystem or pathway that their identifiers have in BiGG, VMH, KEGG or MetaCyc, so a group may be only a fragment of its pathway.
Gene identifiers with a prefix, such as kab:B7C62_09910, appear to be sequence matches in KEGG and can belong to other species.

reaction | equation | compartment | EC | gene rule | PMID
Chloroacetaldehyde:NAD+ oxidoreductase | 2-Chloroethanal + H2O + NAD <=> Chloroacetic acid + NADH + 2 H+ | cytosol | 1.2.1.-, 1.2.1.3 | kab:B7C62_09910 | -
Formaldehyde dehydrogenase | Formaldehyde + H2O + NAD <=> NADH + Formate + 2 H+ | cytosol | 1.2.1.46 | malk:MalAC0309_0109 | -
ethylene oxide hydrolase | 1,2-Ethanediol => Ethylene oxide + H2O | cytosol | 3.3.2.10 | sch:Sphch_3450 | -
Reduced Ferredoxin:Acetylene Oxidoreductase (Atp-Hydrolysing) | Ethyne + H2O + ATP + H+ + Reducedferredoxin <=> Ethylene + ADP + Phosphate + Oxidizedferredoxin | cytosol | 1.18.6.1 | pste:PSTEL_23435 or dku:Desku_2205 or cki:Calkr_1798 | -
cis-1,3-Dichloropropene chlorohydrolase | cis-1,3-Dichloropropene + H2O <=> H+ + Cl- + cis-3-Chloro-2-propene-1-ol | cytosol | 3.8.1.5 | dia:Dtpsy_1592 | -
cis-3-Chloroacrylic acid chlorohydrolase | cis-3-Chloroacrylic acid + H2O <=> Cl- + 3-Oxopropanoate + H+ | cytosol | 3.8.1.- | ag:AAR00932 | -
1,2-Dichloroethane halidohydrolase | Dutch liquid + H2O <=> 2-Chloroethanol + H+ + Cl- | cytosol | 3.8.1.5 | dia:Dtpsy_1592 | -
trans-1,3-Dichloropropene chlorohydrolase | trans-1,3-Dichloropropene + H2O <=> trans-3-Chloro-2-propene-1-ol + H+ + Cl- | cytosol | 3.8.1.5 | dia:Dtpsy_1592 | -
cis-3-Chloro-2-propene-1-ol:NAD+ oxidoreductase | cis-3-Chloro-2-propene-1-ol + NAD <=> cis-3-Chloroallyl aldehyde + NADH + H+ | cytosol | 1.1.1.1 | hya:HY04AAS1_1631 or aamy:GFC30_1926 or ccjz:ccrud_12620 or psim:KR76_22225 or reh:H16_B1699 or nzo:SAMEA4504057_0298 or cig:E7741_02335 | -
rxn06890 | H2O + cis-3-Chloroallyl aldehyde => 3 H+ + cis-3-Chloroacrylic acid | cytosol | 1.2.1.3 | kab:B7C62_09910 | -

Genes: ag:AAR00932, hya:HY04AAS1_1631, aamy:GFC30_1926, ccjz:ccrud_12620, psim:KR76_22225, reh:H16_B1699, nzo:SAMEA4504057_0298, cig:E7741_02335, kab:B7C62_09910, malk:MalAC0309_0109, sch:Sphch_3450, pste:PSTEL_23435, dku:Desku_2205, cki:Calkr_1798, dia:Dtpsy_1592

Subsystem: Chloroalkane and chloroalkene degradation